MapMan bin: Photosynthesis > photophosphorylation > photosystem I > assembly and maintenance > assembly factor (PYG7)
Species: Phyllostachys edulis
Database: MapMan bin assignment (PLAZA 5.0)
Identifier: 1.1.4.3.5
Parent bin: Photosynthesis > photophosphorylation > photosystem I > assembly and maintenance

Genes assigned to this bin (1):
- PH02Gene32236
